Sterigmatocystin/Aflatoxin biosynthesis in Aspergillus oryzae
Subsystem of pAo_NRRL_3483 (panAsp-GEM), a genome-scale metabolic model of Aspergillus oryzae. It holds 16 reactions and 13 genes.

reaction | equation | compartment | EC | gene rule | PMID
Norsolorinic acid reductase | NADPH + norsolorinic acid → averantin + NADP(+) | cytoplasm | 1.1.1.- | cluster_10133 or cluster_833 | -
cytochrome P450 monooxygenase | averantin + NADPH + oxygen → H2O + 5-hydroxyaverantin + NADP(+) | cytoplasm | 1.14.-.- | cluster_2504 or cluster_5751 or cluster_833 | -
Sterigmatocystin biosynthesis protein stcO | averufin + oxygen → versiconal hemiacetal acetate | cytoplasm | - | cluster_4077 | -
Sterigmatocystin biosynthesis lipase/esterase STCI | H2O + versiconal hemiacetal acetate → S-adenosyl-L-methionine + versiconal | cytoplasm | - | cluster_833 | -
Demethylsterigmatocystin 6-O-methyltransferase | 6-demethylsterigmatocystin + S-adenosyl-L-methionine → S-adenosyl-L-homocysteine + sterigmatocystin | cytoplasm | 2.1.1.109 | cluster_2237 | -
Demethylsterigmatocystin 6-O-methyltransferase | S-adenosyl-L-methionine + sterigmatocystin → 7-O-methylsterigmatocystin + S-adenosyl-L-homocysteine | cytoplasm | 2.1.1.110 | cluster_10013 or cluster_4077 | -
O-Methylsterigmatocystin oxidoreductase | NADPH + oxygen + 7-O-methylsterigmatocystin → aflatoxin B1 + H2O + NADP(+) | cytoplasm | 1.14.1.- | cluster_2298 or cluster_4077 or cluster_7074 or cluster_9600 or cluster_9895 | -
O-Methylsterigmatocystin oxidoreductase | NADPH + oxygen + 7-O-methylsterigmatocystin → aflatoxin G1 + H2O + NADP(+) | cytoplasm | 1.14.1.- | cluster_2298 or cluster_4077 or cluster_7074 or cluster_9600 or cluster_9895 | -
Demethylsterigmatocystin 6-O-methyltransferase | dihydrodemethylsterigmatocystin + S-adenosyl-L-methionine → dihydrosterigmatocystin + S-adenosyl-L-homocysteine | cytoplasm | 2.1.1.109 | cluster_2237 | -
Demethylsterigmatocystin 6-O-methyltransferase | dihydrosterigmatocystin + S-adenosyl-L-methionine → dihydro-O-methylsterigmatocystin + S-adenosyl-L-homocysteine | cytoplasm | 2.1.1.110 | cluster_10013 or cluster_4077 | -
O-Methylsterigmatocystin oxidoreductase | dihydro-O-methylsterigmatocystin + NADPH + oxygen → aflatoxin B2 + H2O + NADP(+) | cytoplasm | 1.14.1.- | cluster_2298 or cluster_4077 or cluster_7074 or cluster_9600 or cluster_9895 | -
O-Methylsterigmatocystin oxidoreductase | dihydro-O-methylsterigmatocystin + NADPH + oxygen → aflatoxin G2 + H2O + NADP(+) | cytoplasm | 1.14.1.- | cluster_2298 or cluster_4077 or cluster_7074 or cluster_9600 or cluster_9895 | -
Versicolorin B synthase | versiconal → H2O + versicolorin B | cytoplasm | - | cluster_5214 | -
Sterigmatocystin biosynthesis P450 monooxygenase | NAD(+) + versicolorin B → NADH + versicolorin A | cytoplasm | - | cluster_8055 | -
1,3,6,8-tetrahydroxynaphthalene reductase | NADPH + versicolorin A → 6-demethylsterigmatocystin + H2O + NADP(+) | cytoplasm | 1.1.-.- | cluster_2504 or cluster_833 | -
1,3,6,8-tetrahydroxynaphthalene reductase | NADPH + versicolorin B → dihydrodemethylsterigmatocystin + H2O + NADP(+) | cytoplasm | 1.1.-.- | cluster_2504 or cluster_833 | -

Genes: cluster_10133, cluster_833, cluster_2504, cluster_5751, cluster_4077, cluster_5214, cluster_8055, cluster_2237, cluster_10013, cluster_2298, cluster_7074, cluster_9600, cluster_9895